glycerol-3-phosphate shuttle

Organism: Quercus suber
Source: CorkoakCyc enzyme list, placed on PMN pathways by enzyme name (computationally predicted pathway/genome database)

Identifier: PWY-6118
Synonyms: G3P shuttle; glycerol-3-P shuttle
Pathway class: Other
Linked pathways: glycerone phosphate -> glycolysis I (from glucose 6-phosphate)
Evidence in the reference record: computational, experimental
References: PMID 2719977

Summary (from the reference record of this pathway):
The rates of oxidation and reduction of NAD and NADH must be balanced for the continuation of both catabolism and anabolism. NADH, produced in the cytosol during glycolysis, need to be oxidized to NAD+. The net NADH oxidation process in the cell occurs primarily via mitochondrial respiration. However, NADH cannot traverse the inner mitochondrial membrane [PMID 16661409]. Therefore, cytosolic reducing equivalents must be transferred to the mitochondria through metabolite shuttles that operate between the two compartments. One such shuttle is the glycerol-3-phosphate shuttle (G3P shuttle). This shuttle involves the combined actions of a cytoplasmic glycerol-3-phosphate dehydrogenase (NAD+) (EC 1.1.1.8) and a FAD-dependent mitochondrial glycerol-3-phosphate dehydrogenase (EC 1.1.5.3). The cytosolic enzyme consumes NADH during the conversion of dihydroxyacetone phosphate to sn-glycerol-3-phosphate, which can pass through the permeable mitochondrial outer membrane. sn-glycerol-3-phosphate is then reoxidized to dihydroxyacetone phosphate at the outer surface of the inner mitochondrial membrane by the mitochondrial FAD-dependent enzyme, which donates the electrons to the mitochondrial quinone pool. The dihydroxyacetone phosphate is subsequently channeled back to the cytosol. The shuttle operates in yeast, animals and plants [PMID 16415206].

Reaction steps:
1. glycerone phosphate + NADH + H+ => sn-glycerol 3-phosphate + NAD+ (EC 1.1.1.8; 1.1.1.8-RXN)
   enzyme: glycerol 3-phosphate dehydrogenase, encoded by LOC112002658, LOC111992807, LOC112006648, LOC112009075, LOC112027354, LOC112011391
   enzyme: Glycerol-3-phosphate dehydrogenase, encoded by LOC112023734, LOC112024291, LOC112009715, LOC111985667
   follows step 2
2. an electron-transfer quinone + sn-glycerol 3-phosphate [in] => an electron-transfer quinol + glycerone phosphate [in] (EC 1.1.5.3; RXN-15745; location: inner membrane (sensu Gram-negative Bacteria))
   no enzyme is linked to this step in the database

Genes (10): LOC112002658, LOC111992807, LOC112006648, LOC112023734, LOC112024291, LOC112009075, LOC112027354, LOC112009715, LOC112011391, LOC111985667
